NADH repair

Organism: Catharanthus roseus
Source: CroseusCyc enzyme list, placed on PMN pathways by enzyme name (computationally predicted pathway/genome database)

Identifier: PWY-6938
Pathway class: Generation of Precursor Metabolites and Energy
Evidence in the reference record: computational

Summary (from the reference record of this pathway):
Studies in the 1950's have shown that glyceraldehyde 3-phosphate dehydrogenase slowly catalyzes the formation of a hydrated form of NADH, called NADHX, from NADH [PMID 13174589]. The equilibrium of this hydration reaction is in favor (100/1) of the hydrated form [PMID 3061454], making the reaction virtually irreversible. In addition, NADHX can be formed spontaneously from NADH under slightly acidic conditions.

NADHX and NADPHX are inhibitors of several dehydrogenases [PMID 9851831] and it is thus important to eliminate them. This is achieved by the enzyme ATP-dependent NAD(P)H-hydrate dehydratase which has been originally described from yeast [Meinhart56]. Upon identification of the yeast enzyme it was found that homologs are found in the overwhelming majority of eukaryotes and prokaryotes. The human and yeast enzymes also accept (S)-NADPHX, with higher maximal activity [PMID 21994945].

Since both (R)-NADHX and (S)-NADHX are formed, but ATP-dependent NAD(P)H-hydrate dehydratase can only accept the S-form, the R form needs to be epimerized to the S-form before it can converted back to NADH. This is achieved by the enzyme NADHX epimerase [PMID 21994945].

While the two enzymes are encoded by two different genes in yeast and humans, in Escherichia coli a single bifunctional protein (encoded by the YjeF gene) is responsible for catalyzing both reactions. However, that protein differs from the eukaryotic proteins by using ADP rather than ATP to drive the dehydration reaction [PMID 21994945].

Reactions in order:
1. NADH + H2O => (R)-NADHX (RXN-12754; spontaneous)
2. (R)-NADHX => (S)-NADHX (EC 5.1.99.6; RXN-12752)
   enzyme: NADHX epimerase, encoded by CRO_102332
3. NADH + H2O => (S)-NADHX (RXN-12753; spontaneous)
4. ATP + (S)-NADHX => H+ + phosphate + NADH + ADP (EC 4.2.1.93; 4.2.1.93-RXN)
   enzyme: ATP-dependent NADH-hydrate dehydratase, encoded by CRO_118065
   follows step 2

Genes (2): CRO_102332, CRO_118065
